EMBL GEMs Gordonia araii NBRC 100433: Lipids
Organism: Gordonia araii NBRC 100433
5 reactions and 5 genes.
The model file names no subsystems; reactions are grouped by the subsystem or pathway that their identifiers have in BiGG, VMH, KEGG or MetaCyc, so a group may be only a fragment of its pathway.

1. Acetyl CoA C acyltransferase  decanoyl CoA, EC 2.3.1.16
   Acetyl-CoA + Decanoyl CoA ⇌ 3-Oxododecanoyl-CoA + Coenzyme A  (cytosol)
   Genes: WP_040521656.1

2. Acetyl CoA C acyltransferase  dodecanoyl CoA
   Acetyl-CoA + Dodecanoyl CoA n C120CoA ⇌ 3-Oxotetradecanoyl-CoA + Coenzyme A  (cytosol)
   Genes: WP_040521656.1

3. Acyl CoA dehydrogenase  2 methylbutnoyl CoA, EC 1.3.99.2
   O2 + 2 2-Methylbutanoyl-CoA → 2 H2O + 2 Trans-2-Methylbut-2-enoyl-CoA  (cytosol)
   Genes: WP_007322490.1 or WP_007323249.1 or WP_007323677.1

4. Acyl CoA dehydrogenase  decanoyl CoA, EC 1.1.1, 1.3.99.3
   Nicotinamide adenine dinucleotide + Decanoyl CoA ⇌ Trans-Dec-2-enoyl-CoA + H+ + Nicotinamide adenine dinucleotide - reduced  (cytosol)
   Genes: WP_007320814.1

5. Acyl CoA dehydrogenase  dodecanoyl CoA
   Nicotinamide adenine dinucleotide + Dodecanoyl CoA n C120CoA ⇌ H+ + Nicotinamide adenine dinucleotide - reduced + Trans Dodec 2 enoyl CoA  (cytosol)
   Genes: WP_007320814.1

Genes: WP_040521656.1, WP_007322490.1, WP_007323249.1, WP_007323677.1, WP_007320814.1